Cytoskeleton organisation > microfilament network > actin-membrane compartment interaction
Asparagus officinalis, MapMan bin assignment (PLAZA 5.0)

Identifier: 20.2.5
Parent bin: Cytoskeleton organisation > microfilament network
Child terms with annotated genes: Cytoskeleton organisation > microfilament network > actin-membrane compartment interaction > NET-type actin-membrane nexus protein families (6)

Cytoskeleton organisation > microfilament network > actin-membrane compartment interaction > NET-type actin-membrane nexus protein families (6):
- evm.TU.AsparagusV1_03.531.V1.1
- evm.TU.AsparagusV1_07.1518.V1.1
- evm.TU.AsparagusV1_07.331.V1.1
- evm.TU.AsparagusV1_07.682.V1.1
- evm.TU.AsparagusV1_08.1877.V1.1
- evm.TU.AsparagusV1_08.3454.V1.1
